# Protein translocation > mitochondrion

Organism: Solanum lycopersicum
Source: MapMan bin assignment (PLAZA 5.0)

Protein translocation > mitochondrion > outer mitochondrion membrane TOM translocation system (11):
Solyc03g150155.1, LOC101260483, LOC101245431, LOC101247783, LOC101262530, LOC101254390, Solyc07g015970.3, Solyc05g047390.1, LOC101262117, LOC101244043, LOC101268045

Protein translocation > mitochondrion > outer mitochondrion membrane SAM insertion system (2):
LOC101245773, LOC101261115

Protein translocation > mitochondrion > inner mitochondrion membrane TIM translocation system (16):
LOC101248805 LOC101258028 Solyc08g069210.1 LOC101252892 LOC101251044 LOC101246149 LOC101251102 LOC101261307 LOC101255026 LOC101251332 LOC101248566 LOC101255437 Solyc10g024350.3 LOC101258443 LOC101254748 LOC101259654

Protein translocation > mitochondrion > inner mitochondrion membrane TIM22 insertion system (8):
LOC101246808 LOC101248641 LOC101255048 LOC101258291 LOC101266130 Solyc06g005840.4 Solyc08g048070.1 TIM10

Protein translocation > mitochondrion > inner mitochondrion membrane presequence-dependent insertion system (2):
- LOC101259463 (mitochondrial inner membrane protein OXA1-like)
- Solyc08g082290.4

Identifier: 23.2
Parent bin: Protein translocation
Child terms with annotated genes: Protein translocation > mitochondrion > outer mitochondrion membrane TOM translocation system (11); Protein translocation > mitochondrion > outer mitochondrion membrane SAM insertion system (2); Protein translocation > mitochondrion > inner mitochondrion membrane TIM translocation system (16); Protein translocation > mitochondrion > inner mitochondrion membrane TIM22 insertion system (8); Protein translocation > mitochondrion > inner mitochondrion membrane presequence-dependent insertion system (2)
